Pathway: Carbon fixation in photosynthetic organisms - Spiroplasma platyhelix
KEGG pathway splt00710
Organism: Spiroplasma platyhelix (Prokaryotes > Bacteria > Mycoplasmatota > Spiroplasma)
Projected from a reference pathway through KEGG orthologs, so not all of it need apply to this organism.
Class: Metabolism > Energy metabolism

[Reductive pentose phosphate cycle (Calvin cycle) (module M00165, partly present)]
(1) CO2 + D-Ribulose 1,5-bisphosphate => 3-Phospho-D-glycerate. Reaction R00024. No gene is listed for this step.
(2) 3-Phospho-D-glycerate => 3-Phospho-D-glyceroyl phosphate. ATP + 3-Phospho-D-glycerate <=> ADP + 3-Phospho-D-glyceroyl phosphate (R01512, EC 2.7.2.3). Catalysed by phosphoglycerate kinase: pgk (SPLAT_v1c05680).
(3) 3-Phospho-D-glyceroyl phosphate => D-Glyceraldehyde 3-phosphate. D-Glyceraldehyde 3-phosphate + Orthophosphate + NAD+ <=> 3-Phospho-D-glyceroyl phosphate + NADH + H+ (R01061, EC 1.2.1.12). Catalysed by glyceraldehyde 3-phosphate dehydrogenase (phosphorylating): gap (SPLAT_v1c05670).
(4) D-Glyceraldehyde 3-phosphate <=> Glycerone phosphate (R01015, EC 5.3.1.1). Catalysed by triosephosphate isomerase (TIM): tpiA (SPLAT_v1c01630).
(5) D-Glyceraldehyde 3-phosphate + Glycerone phosphate => D-Fructose 1,6-bisphosphate. D-Fructose 1,6-bisphosphate <=> Glycerone phosphate + D-Glyceraldehyde 3-phosphate (R01068, EC 4.1.2.13). Catalysed by fructose-bisphosphate aldolase, class II: fbaA (SPLAT_v1c00780).
(6) D-Fructose 1,6-bisphosphate => D-Fructose 6-phosphate. D-Fructose 1,6-bisphosphate + H2O <=> D-Fructose 6-phosphate + Orthophosphate (R00762, EC 3.1.3.11). Catalysed by fructose-1,6-bisphosphatase II: glpX (SPLAT_v1c03350).
(7) D-Fructose 6-phosphate + D-Glyceraldehyde 3-phosphate <=> D-Erythrose 4-phosphate + D-Xylulose 5-phosphate (R01067, EC 2.2.1.1). Catalysed by transketolase: tkt (SPLAT_v1c05120).
(8) D-Erythrose 4-phosphate + Glycerone phosphate => Sedoheptulose 1,7-bisphosphate. Sedoheptulose 1,7-bisphosphate <=> Glycerone phosphate + D-Erythrose 4-phosphate (R01829, EC 4.1.2.13). Catalysed by fructose-bisphosphate aldolase, class II: fbaA.
(9) From the product of step 7: D-Erythrose 4-phosphate + D-Fructose 6-phosphate => Sedoheptulose 7-phosphate + D-Glyceraldehyde 3-phosphate. Reaction R08575. No gene is listed for this step.
(10) From the product of step 8: Sedoheptulose 1,7-bisphosphate => Sedoheptulose 7-phosphate. Reaction R01845. No gene is listed for this step.
(11) Sedoheptulose 7-phosphate + D-Glyceraldehyde 3-phosphate <=> D-Ribose 5-phosphate + D-Xylulose 5-phosphate (R01641, EC 2.2.1.1). Catalysed by transketolase: tkt.
(12) D-Ribose 5-phosphate <=> D-Ribulose 5-phosphate (R01056, EC 5.3.1.6). Catalysed by ribose 5-phosphate isomerase B: rpiB (SPLAT_v1c00820).
(13) From the product of step 11: D-Xylulose 5-phosphate => D-Ribulose 5-phosphate. D-Ribulose 5-phosphate <=> D-Xylulose 5-phosphate (R01529, EC 5.1.3.1). Catalysed by ribulose-phosphate 3-epimerase: rpe (SPLAT_v1c03940).
(14) D-Ribulose 5-phosphate => D-Ribulose 1,5-bisphosphate. Reaction R01523. No gene is listed for this step.
